# Protein translocation > mitochondrion > outer mitochondrion membrane SAM insertion system > component SAM/Tob55

Organism: Capsicum annuum
Source: MapMan bin assignment (PLAZA 5.0)

Genes assigned to this bin (1):
- CAN.G371.42

Identifier: 23.2.2.1
Parent bin: Protein translocation > mitochondrion > outer mitochondrion membrane SAM insertion system
